Organism: Tritonibacter multivorans. Proteins placed by automatic annotation (unreviewed entries).

Sub-pathway: (R)-pantoate from 3-methyl-2-oxobutanoate
Step 1 of 2: 3-methyl-2-oxobutanoate hydroxymethyltransferase (EC 2.1.2.11). Genes: panB (TRM7557_02648, A0A0P1GDV2)
  (6R)-5,10-methylene-5,6,7,8-tetrahydrofolate + 3-methyl-2-oxobutanoate + H2O = 2-dehydropantoate + (6S)-5,6,7,8-tetrahydrofolate [RHEA:11824]

Sub-pathway: (R)-pantothenate from (R)-pantoate and beta-alanine
Step 1 of 1: pantoate--beta-alanine ligase (AMP-forming) (EC 6.3.2.1). Genes: panC (TRM7557_02649, A0A0P1GF29)
  (R)-pantoate + beta-alanine + ATP = (R)-pantothenate + AMP + diphosphate + H(+) [RHEA:10912]

Pathway: (R)-pantothenate biosynthesis (cofactor biosynthesis) in Tritonibacter multivorans.
